Fatty acid beta-oxidation in Bacillus infantis NRRL B-14911

Class: Lipid metabolism. Proteins placed by automatic annotation (unreviewed entries).

Member: 3-hydroxyacyl-CoA dehydrogenase (EC 1.1.1.35). Genes: N288_21215 (U5LE05)
  a (3S)-3-hydroxyacyl-CoA + NAD(+) = a 3-oxoacyl-CoA + NADH + H(+) [RHEA:22432]
